Serine biosynthesis in Calothrix PCC 7507

Genome GCF_000316575.1 (Cyanobacteriota); 2 of 4 orthologous groups present.

- SerA, Phosphoglycerate dehydrogenase (COG0111; EC 1.1.1.95): CAL7507_RS06005 (WP_015127556.1, 320 aa), CAL7507_RS06010 (WP_015127557.1, 324 aa), CAL7507_RS18760 (WP_015130064.1, 526 aa)
- GlyA, Glycine/serine hydroxymethyltransferase (COG0112; EC 2.1.2.1): CAL7507_RS18330 (WP_015129978.1, 427 aa)
Not found in this genome: SerC (COG1932), SerB (COG0560)
